One subsystem of EMBL GEMs Thioflexothrix psekupsii D3, a genome-scale metabolic model of Thioflexothrix psekupsii D3: 9 reactions and 7 genes.
The model file names no subsystems; reactions are grouped by the subsystem or pathway that their identifiers have in BiGG, VMH, KEGG or MetaCyc, so a group may be only a fragment of its pathway.

- Acetate + ATP <=> Acetyl phosphate + ADP in the cytosol. Acetate kinase (EC 2.7.2.15), encoded by WP_086489757.1.
- Acetyl-CoA + Phosphate <=> Acetyl phosphate + CoA in the cytosol. Phosphotransacetylase (EC 2.3.1.8), encoded by WP_086489756.1.
- Acetate + ATP + CoA => Acetyl-CoA + AMP + Diphosphate in the cytosol. Acetyl-CoA synthetase (EC 6.2.1.1), encoded by WP_086487657.1.
- L-Lactate <=> D-Lactate in the cytosol. Lactate racemase (EC 5.1.2.1), no gene assigned.
- D-Lactate + NAD+ <=> H+ + NADH + Pyruvate in the cytosol. D-lactate dehydrogenase (EC 1.1.1.28), encoded by WP_086489779.1.
- CoA + 2 Flavodoxin semi oxidized + Pyruvate => Acetyl-CoA + CO2 + 2 Flavodoxin reduced + H+ in the cytosol. Pyruvate synthase, no gene assigned.
- ATP [cytosol] + H2O [cytosol] + Sodium [cytosol] => ADP [cytosol] + H+ [cytosol] + Phosphate [cytosol] + Sodium [extracellular space]. Sodium transport out via ABC system (EC 3.6.3.15, 3.6.3.7), encoded by WP_086486606.1 and WP_086486607.1.
- Acetaldehyde + H+ + NADH => Ethanol + NAD+ in the cytosol. Alcohol dehydrogenase  reverse rxn  acetaldehyde   ethanol (EC 1.1.1.71), encoded by WP_086487191.1.
- Ethanol + NAD+ <=> Acetaldehyde + H+ + NADH in the cytosol. Alcohol dehydrogenase (ethanol) (EC 1.1.1.71), encoded by WP_086487191.1.

Subsystem: Pyruvate metabolism